Organism: Caballeronia sordidicola. Proteins placed by automatic annotation (unreviewed entries).

Member: preQ1 synthase (EC 1.7.1.13). Genes: queF (AWB64_00721, A0A158F453), queF (BSU04_00600, A0A226XAV4), queF (PAMC26510_34595, A0A242M5J1)
  7-aminomethyl-7-carbaguanine + 2 NADP(+) = 7-cyano-7-carbaguanine + 2 NADPH + 3 H(+) [RHEA:13409]
Member: tRNA-guanosine(34) preQ1 transglycosylase (EC 2.4.2.29). Genes: tgt (AWB64_05874, A0A158IB54), tgt (BSU04_45055, A0A226WLV8), tgt (PAMC26510_35040, A0A242M5S6)
  7-aminomethyl-7-carbaguanine + guanosine(34) in tRNA = 7-aminomethyl-7-carbaguanosine(34) in tRNA + guanine [RHEA:24104]
Member: S-adenosylmethionine:tRNA ribosyltransferase-isomerase (EC 2.4.99.17). Genes: queA (AWB64_05875, A0A158ICH5), queA (BSU04_45060, A0A226WLV1), queA (PAMC26510_35045, A0A242M5T2)
  7-aminomethyl-7-carbaguanosine(34) in tRNA + S-adenosyl-L-methionine = epoxyqueuosine(34) in tRNA + adenine + L-methionine + 2 H(+) [RHEA:32155]
Member: epoxyqueuosine reductase (EC 1.17.99.6). Genes: queG (AWB64_05005, A0A158HU90), queG (BSU04_46030, A0A226WKI7), queG (PAMC26510_08815, A0A242N2H0)
  epoxyqueuosine(34) in tRNA + AH2 = queuosine(34) in tRNA + A + H2O [RHEA:32159]

Pathway: tRNA-queuosine biosynthesis (trna modification) in Caballeronia sordidicola.
